Organism: Gemella haemolysans NCTC10459, genome GCF_900638055.1 (Bacilli); 7 of 16 orthologous groups of one pathway present.

- RpoA, DNA-directed RNA polymerase, alpha subunit/40 kD subunit (COG0202): EL214_RS07860 (WP_003144079.1, 313 aa)
- RpoB, DNA-directed RNA polymerase, beta subunit/140 kD subunit (COG0085): EL214_RS05385 (WP_126512634.1, 1267 aa)
- RpoC, DNA-directed RNA polymerase, beta' subunit/160 kD subunit (COG0086): EL214_RS05380 (WP_003145713.1, 1226 aa)
- RpoD, DNA-directed RNA polymerase, sigma subunit (sigma70/sigma32) (COG0568): EL214_RS03555 (WP_003144809.1, 361 aa)
- RpoE, DNA-directed RNA polymerase, delta subunit (COG3343): EL214_RS07245 (WP_003144748.1, 159 aa)
- RpoEps, DNA-dependent RNA polymerase auxiliary subunit epsilon (COG5503): EL214_RS05570 (WP_003144942.1, 72 aa)
- FliA, DNA-directed RNA polymerase specialized sigma subunit (COG1191): EL214_RS00225 (WP_003144570.1, 143 aa)
Not found in this genome: RpoE (COG1595), RpoF (COG1460), RpoN (COG1508), RpoZ (COG1758), RPB5 (COG2012), RPB7 (COG1095), RPB9 (COG1594), RPB11 (COG1761), RPC10 (COG1996)

Pathway or system: RNA polymerase.
